One subsystem of KBase model GCF_000017165.1, a genome-scale metabolic model of Methanococcus vannielii SB: 10 reactions.
The model file names no subsystems; reactions are grouped by the subsystem or pathway that their identifiers have in BiGG, VMH, KEGG or MetaCyc, so a group may be only a fragment of its pathway.

1. LPS heptose kinase I (LPS core synthesis)
   ATP + heptosyl-heptosyl-kdo2-lipidA => ADP + 4 H+ + phospho-heptosyl-heptosyl-kdo2-lipidA  (cytosol)

2. heptosyltransferase III (LPS core synthesis)
   ADP-L-glycero-D-manno-heptose + phospho-heptosyl-heptosyl-kdo2-lipidA => ADP + heptosyl-phospho-heptosyl-heptosyl-kdo2-lipidA  (cytosol)

3. LPS heptose kinase II (LPS core synthesis)
   ATP + heptosyl-phospho-heptosyl-heptosyl-kdo2-lipidA => ADP + H+ + phospho-heptosyl-phospho-heptosyl-heptosyl-kdo2-lipidA  (cytosol)

4. 3-deoxy-D-manno-octulosonic acid transferase III (LPS core biosynthesis)
   CMP-KDO + phospho-heptosyl-phospho-heptosyl-heptosyl-kdo2-lipidA => CMP + H+ + kdo-phospho-heptosyl-phospho-heptosyl-heptosyl-kdo2-lipidA  (cytosol)

5. rhamnosyltransferase I (LPS core biosynthesis)
   4 H+ + dTDP-rhamnose + kdo-phospho-heptosyl-phospho-heptosyl-heptosyl-kdo2-lipidA => dTDP + inner core oligosaccharide lipid A  (cytosol)

6. glucosyltransferase I (LPS core synthesis)
   UDP-glucose + inner core oligosaccharide lipid A => UDP + 4 H+ + glucosyl-inner core oligosaccharide lipid A  (cytosol)

7. galactosyltransferase I (LPS core synthesis)
   UDP-glucose + glucosyl-inner core oligosaccharide lipid A => UDP + galactosyl-glucosyl-inner core oligosaccharide lipid A  (cytosol)

8. glucosyltransferase II (LPS core synthesis)
   UDP-glucose + galactosyl-glucosyl-inner core oligosaccharide lipid A => UDP + glucosyl-galactosyl-glucosyl-inner core oligosaccharide lipid A  (cytosol)

9. glucosyltransferase III (LPS core synthesis)
   UDP-glucose + glucosyl-galactosyl-glucosyl-inner core oligosaccharide lipid A => UDP + glucosyl-glucosyl-galactosyl-glucosyl-inner core oligosaccharide lipid A  (cytosol)

10. heptosyltransferase IV (LPS core synthesis)
   ADP-L-glycero-D-manno-heptose + glucosyl-glucosyl-galactosyl-glucosyl-inner core oligosaccharide lipid A => ADP + core oligosaccharide lipid A  (cytosol)

Subsystem: Lipopolysaccharide Biosynthesis / Recycling